# Base excision repair - Streptomyces laurentii
KEGG pathway slau03410
Organism: Streptomyces laurentii (Prokaryotes > Bacteria > Actinomycetota > Streptomyces)
Derived from the reference map by orthology, which does not show that the pathway is active here.
Class: Genetic Information Processing > Replication and repair

## Genes
- SLA_2971: exodeoxyribonuclease [K01142; EC 3.1.11.2]
- SLA_6073: endonuclease/exonuclease/phosphatase [K01142; EC 3.1.11.2]
- SLA_6205: exonuclease [K01142; EC 3.1.11.2]
- SLA_1705: endonuclease IV [K01151; EC 3.1.21.2]
- SLA_4968: DNA-3-methyladenine glycosylase I [K01246; EC 3.2.2.20]
- SLA_0257: DNA ligase [K01972; EC 6.5.1.2]
- SLA_5384: DNA ligase [K01972; EC 6.5.1.2]
- SLA_1523: DNA polymerase I [K02335; EC 2.7.7.7]
- SLA_3280: A or G-specific adenine glycosylase [K03575; EC 3.2.2.31]
- SLA_0600: uracil-DNA glycosylase [K03648; EC 3.2.2.27]
- SLA_0799: uracil-DNA glycosylase [K03648; EC 3.2.2.27]
- SLA_0758: G/U mismatch-specific DNA glycosylase [K03649; EC 3.2.2.28]
- SLA_1341: 3-methyladenine DNA glycosylase [K03652; EC 3.2.2.21]
- SLA_2307: formamidopyrimidine-DNA glycosylase [K05522; EC 3.2.2.-, 4.2.99.18]
- SLA_5631: DNA glycosylase [K05522; EC 3.2.2.-, 4.2.99.18]
- SLA_5477: formamidopyrimidine-DNA glycosylase [K10563; EC 3.2.2.23, 4.2.99.18]
- SLA_6608: formamidopyrimidine-DNA glycosylase [K10563; EC 3.2.2.23, 4.2.99.18]
- SLA_3404: endonuclease III [K10773; EC 3.2.2.-, 4.2.99.18]
- SLA_6037: methylated-DNA--protein-cysteine methyltransferase [K13529; EC 3.2.2.21]
- SLA_6247: adenosine deaminase/DNA-3-methyladenine glycosylase/8-oxoguanine DNA glycosylase [K13529; EC 3.2.2.21]
